Organism: Synchytrium endobioticum. Proteins placed by automatic annotation (unreviewed entries).

Other members. Genes: KGD2 (SeMB42_g06590, A0A507CL77), SeMB42_g00199 (A0A507DSM4)

Pathway: L-lysine degradation via saccharopine pathway (amino-acid degradation) in Synchytrium endobioticum.
